Purine salvage in Limosilactobacillus reuteri sub reuteri DSM 20016

Genome GCF_000016825.1 (Bacilli); 3 of 5 orthologous groups present.

- DeoD, Purine-nucleoside phosphorylase (COG0813; EC 2.4.2.1): LREU_RS00580 (WP_003665392.1, 236 aa)
- Apt, Adenine/guanine phosphoribosyltransferases (COG0503; EC 2.4.2.7): LREU_RS01125 (WP_003667193.1, 281 aa), LREU_RS07595 (WP_003668766.1, 191 aa)
- HptA, Hypoxanthine-guanine phosphoribosyltransferase (COG0634; EC 2.4.2.8): LREU_RS01365 (WP_003667265.1, 180 aa), LREU_RS09995 (WP_003669452.1, 178 aa)
Not found in this genome: XapA (COG0005), Hpt1 (COG2236)
